MapMan bin: Cell cycle organisation > mitosis and meiosis > metaphase to anaphase transition > Anaphase-Promoting Complex/Cyclosome (APC/C)-dependent ubiquitination > activator protein (CDC20)
Species: Spirodela polyrhiza
Database: MapMan bin assignment (PLAZA 5.0)
Identifier: 13.3.3.1.4
Parent bin: Cell cycle organisation > mitosis and meiosis > metaphase to anaphase transition > Anaphase-Promoting Complex/Cyclosome (APC/C)-dependent ubiquitination

Genes assigned to this bin (2):
- Spipo30G0010600
- Spipo5G0028200
